AGORA2 Salmonella enterica subsp enterica serovar Agona str 01 O 05: Nucleotide salvage pathway
Organism: Salmonella enterica subsp enterica serovar Agona str 01 O 05
4 reactions and 6 genes.

1. Adenine Phosphoribosyltransferase, EC 2.4.2.7, 2.4.2.8
   Adenine + 5-Phospho-alpha-D-ribose 1-diphosphate -> AMP + Diphosphate  (cytosol)
   Genes: WP_000127350.1 or SA01_RS16305
   Rhea 16612; KEGG R00190; MetaNetX MNXR95482

2. Guanine Phosphoribosyltransferase, EC 2.4.2.22, 2.4.2.7, 2.4.2.8
   Guanine + 5-Phospho-alpha-D-ribose 1-diphosphate -> GMP + Diphosphate  (cytosol)
   Genes: SA01_RS25255 or SA01_RS25055
   Rhea 25427; KEGG R01229; MetaNetX MNXR100409

3. Hypoxanthine Phosphoribosyltransferase (Hypoxanthine), EC 2.4.2.8
   Hypoxanthine + 5-Phospho-alpha-D-ribose 1-diphosphate -> IMP + Diphosphate  (cytosol)
   Genes: SA01_RS25255
   Rhea 17976; KEGG R01132; MetaNetX MNXR100752

4. uracil phosphoribosyltransferase, EC 2.4.2.9
   5-Phospho-alpha-D-ribose 1-diphosphate + uracil -> Diphosphate + UMP  (cytosol)
   Genes: (WP_000706208.1 or SA01_RS11990) and unknown gene
   KEGG R00966; MetaNetX MNXR105142